# Lipid metabolism > glycerolipid biosynthesis > phosphatidylglycerol > phosphatidylglycerophosphate phosphatase (PTPMT)

Organism: Setaria italica
Source: MapMan bin assignment (PLAZA 5.0)

Genes assigned to this bin (6):
- Seita.1G143600
- Seita.3G173300
- Seita.4G072200
- Seita.5G178300
- Seita.5G311400
- Seita.9G321200

Identifier: 5.2.7.4
Parent bin: Lipid metabolism > glycerolipid biosynthesis > phosphatidylglycerol
